Organism: Prauserella flavalba. Proteins placed by automatic annotation (unreviewed entries).

Sub-pathway: L-homoserine from L-aspartate
Step 1 of 3: aspartate kinase (EC 2.7.2.4). Genes: BA062_24765 (A0A318LMM4)
  L-aspartate + ATP = 4-phospho-L-aspartate + ADP [RHEA:23776]
Step 2 of 3: aspartate-semialdehyde dehydrogenase (EC 1.2.1.11). Genes: asd (BA062_24770, A0A318LMV3)
  L-aspartate 4-semialdehyde + phosphate + NADP(+) = 4-phospho-L-aspartate + NADPH + H(+) [RHEA:24284]
Step 3 of 3: homoserine dehydrogenase (EC 1.1.1.3). Genes: BA062_16900 (A0A318LK72)
  L-homoserine + NAD(+) = L-aspartate 4-semialdehyde + NADH + H(+) [RHEA:15757]
  L-homoserine + NADP(+) = L-aspartate 4-semialdehyde + NADPH + H(+) [RHEA:15761]

Sub-pathway: L-methionine from L-homocysteine (MetE route)
Step 1 of 1: 5-methyltetrahydropteroyltriglutamate--homocysteine S-methyltransferase (EC 2.1.1.14). Genes: metE (BA062_22455, A0A318LNM8)
  5-methyltetrahydropteroyltri-L-glutamate + L-homocysteine = tetrahydropteroyltri-L-glutamate + L-methionine [RHEA:21196]

Sub-pathway: L-methionine from L-homocysteine (MetH route)
Step 1 of 1: methionine synthase (EC 2.1.1.13). Genes: BA062_22420 (A0A318LI47), BA062_09200 (A0A318LQI3)
  (6S)-5-methyl-5,6,7,8-tetrahydrofolate + L-homocysteine = (6S)-5,6,7,8-tetrahydrofolate + L-methionine [RHEA:11172]

Sub-pathway: O-acetyl-L-homoserine from L-homoserine
Step 1 of 1: homoserine O-acetyltransferase (EC 2.3.1.31). Genes: metXA (BA062_35110, A0A318LDX6)
  L-homoserine + acetyl-CoA = O-acetyl-L-homoserine + CoA [RHEA:13701]

Pathway: L-methionine biosynthesis via de novo pathway (amino-acid biosynthesis) in Prauserella flavalba.
